A KEGG organism pathway
Organism: Ruminiclostridium herbifermentans (Prokaryotes > Bacteria > Clostridia > Ruminiclostridium)
Derived from the reference map by orthology, which does not show that the pathway is active here.

Reactions
- 1-Hydroxymethylnaphthalene => 1-Naphthaldehyde. 1-Hydroxymethylnaphthalene + NAD+ <=> 1-Naphthaldehyde + NADH + H+ (R06917, EC 1.1.1.1). Catalysed by acetaldehyde dehydrogenase / alcohol dehydrogenase: adhE (EHE19_002445).
- (2-Naphthyl)methanol => 2-Naphthaldehyde. (2-Naphthyl)methanol + NAD+ <=> 2-Naphthaldehyde + NADH + H+ (R06927, EC 1.1.1.1). Catalysed by acetaldehyde dehydrogenase / alcohol dehydrogenase: adhE.

This pathway is Naphthalene degradation - Ruminiclostridium herbifermentans.
KEGG pathway rher00626
Class: Metabolism > Xenobiotics biodegradation and metabolism
